Protein sumoylation in Penicillium solitum

Class: Protein modification. Proteins placed by automatic annotation (unreviewed entries).

Other members. Genes: PENSOL_c091G08129 (A0A1V6Q9W0), PENSOL_c018G03928 (A0A1V6R2Y5), PENSOL_c010G07730 (A0A1V6R9D1)
